Pyrimidine metabolism - Microbacterium suwonense
KEGG pathway msuw00240
Organism: Microbacterium suwonense (Prokaryotes > Bacteria > Actinomycetota > Microbacterium)
Genes are placed on KEGG's reference pathway by orthology. The organism may not use every step.
Class: Metabolism > Nucleotide metabolism

## Pyrimidine deoxyribonucleotide biosynthesis, UDP => dTTP (module M00938, complete in this genome)
(1) UDP => dUDP. dUDP + Thioredoxin disulfide + H2O <=> Thioredoxin + UDP (R02018, EC 1.17.4.1). Catalysed by ribonucleoside-diphosphate reductase alpha chain: nrdE2 (GCM10025863_02010); ribonucleoside-diphosphate reductase beta chain: GCM10025863_02020.
(2) dUDP <=> dUTP. ATP + dUDP <=> ADP + dUTP (R02331, EC 2.7.4.6). Catalysed by nucleoside-diphosphate kinase: ndk (GCM10025863_05830).
(3) dUTP => dUMP. dUTP + H2O <=> dUMP + Diphosphate (R02100, EC 3.6.1.23). Catalysed by dUTP diphosphatase: dut (GCM10025863_08110).
(4) dUMP => dTMP. dUMP + 5,10-Methylenetetrahydrofolate <=> Dihydrofolate + dTMP (R02101, EC 2.1.1.45). Catalysed by thymidylate synthase: thyA (GCM10025863_11780).
(5) dTMP => dTDP. ATP + dTMP <=> ADP + dTDP (R02094, EC 2.7.4.9). Catalysed by dTMP kinase: GCM10025863_01040.
(6) dTDP <=> dTTP. ATP + dTDP <=> ADP + dTTP (R02093, EC 2.7.4.6). Catalysed by nucleoside-diphosphate kinase: ndk.

## Pyrimidine ribonucleotide biosynthesis, UMP => UDP/UTP,CDP/CTP (module M00052, complete in this genome)
(1) UMP <=> UDP. ATP + UMP <=> ADP + UDP (R00158, EC 2.7.4.22). Catalysed by uridylate kinase: pyrH (GCM10025863_10280).
(2) UDP <=> UTP. ATP + UDP <=> ADP + UTP (R00156, EC 2.7.4.6). Catalysed by nucleoside-diphosphate kinase: ndk.
(3) UTP => CTP. ATP + UTP + Ammonia <=> ADP + Orthophosphate + CTP (R00571, EC 6.3.4.2). Catalysed by CTP synthase: pyrG (GCM10025863_04440). Alternatively: ATP + UTP + L-Glutamine + H2O <=> ADP + Orthophosphate + CTP + L-Glutamate (R00573, EC 6.3.4.2). Catalysed by CTP synthase: pyrG.
(4) CTP <=> CDP. ATP + CDP <=> ADP + CTP (R00570, EC 2.7.4.6). Catalysed by nucleoside-diphosphate kinase: ndk.

## Deoxyribonucleotide biosynthesis, ADP/GDP/CDP/UDP => dATP/dGTP/dCTP/dUTP (module M00053, complete in this genome)
(1) ADP => dADP. dADP + Thioredoxin disulfide + H2O <=> Thioredoxin + ADP (R02017, EC 1.17.4.1). Catalysed by ribonucleoside-diphosphate reductase alpha chain: nrdE2; ribonucleoside-diphosphate reductase beta chain: GCM10025863_02020.
(2) dADP => dATP. ATP + dADP <=> ADP + dATP (R01137, EC 2.7.4.6). Catalysed by nucleoside-diphosphate kinase: ndk.
(3) New starting compound: GDP => dGDP. dGDP + Thioredoxin disulfide + H2O <=> GDP + Thioredoxin (R02019, EC 1.17.4.1). Catalysed by ribonucleoside-diphosphate reductase alpha chain: nrdE2; ribonucleoside-diphosphate reductase beta chain: GCM10025863_02020.
(4) dGDP => dGTP. ATP + dGDP <=> ADP + dGTP (R01857, EC 2.7.4.6). Catalysed by nucleoside-diphosphate kinase: ndk.
(5) New starting compound: CDP => dCDP. dCDP + Thioredoxin disulfide + H2O <=> Thioredoxin + CDP (R02024, EC 1.17.4.1). Catalysed by ribonucleoside-diphosphate reductase alpha chain: nrdE2; ribonucleoside-diphosphate reductase beta chain: GCM10025863_02020.
(6) dCDP <=> dCTP. ATP + dCDP <=> ADP + dCTP (R02326, EC 2.7.4.6). Catalysed by nucleoside-diphosphate kinase: ndk.
(7) New starting compound: UDP => dUDP. Reaction R02018 (nrdE2, GCM10025863_02020), as in step 1 of module M00938.
(8) dUDP <=> dUTP. Reaction R02331 (ndk), as in step 2 of module M00938.

## De novo pyrimidine biosynthesis, glutamine (+ PRPP) => UMP (module M00051, partly present)
(1) L-Glutamine => Carbamoyl phosphate. 2 ATP + L-Glutamine + HCO3- + H2O <=> 2 ADP + Orthophosphate + L-Glutamate + Carbamoyl phosphate (R00575, EC 6.3.5.5). Catalysed by carbamoyl-phosphate synthase large subunit: carB (GCM10025863_08870); carbamoyl-phosphate synthase small subunit: carA (GCM10025863_08850).
(2) Carbamoyl phosphate => N-Carbamoyl-L-aspartate. Carbamoyl phosphate + L-Aspartate <=> Orthophosphate + N-Carbamoyl-L-aspartate (R01397, EC 2.1.3.2). Catalysed by aspartate carbamoyltransferase catalytic subunit: pyrB (GCM10025863_08800).
(3) N-Carbamoyl-L-aspartate <=> (S)-Dihydroorotate. Reaction R01993. No gene is listed for this step.
(4) (S)-Dihydroorotate <=> Orotate. (S)-Dihydroorotate + Quinone <=> Orotate + Hydroquinone (R01868, EC 1.3.5.2). Catalysed by dihydroorotate dehydrogenase: GCM10025863_05290.
(5) Orotate + 5-Phospho-alpha-D-ribose 1-diphosphate <=> Orotidine 5'-phosphate. Orotidine 5'-phosphate + Diphosphate <=> Orotate + 5-Phospho-alpha-D-ribose 1-diphosphate (R01870, EC 2.4.2.10). Catalysed by orotate phosphoribosyltransferase: pyrE (GCM10025863_28220).
(6) Orotidine 5'-phosphate => UMP. Orotidine 5'-phosphate <=> UMP + CO2 (R00965, EC 4.1.1.23). Catalysed by orotidine-5'-phosphate decarboxylase: GCM10025863_08880.

## Further reactions
Uracil => UMP. UMP + Diphosphate <=> Uracil + 5-Phospho-alpha-D-ribose 1-diphosphate (R00966, EC 2.4.2.9). Catalysed by uracil phosphoribosyltransferase: upp (GCM10025863_20360); pyrimidine operon attenuation protein / uracil phosphoribosyltransferase: pyrR (GCM10025863_08790).
UMP => Uridine. UMP + H2O <=> Uridine + Orthophosphate (R00963, EC 3.1.3.5). Catalysed by 5'-nucleotidase: GCM10025863_17380.
dUMP => dUDP. ATP + dUMP <=> ADP + dUDP (R02098, EC 2.7.4.9). Catalysed by dTMP kinase: GCM10025863_01040.
dUMP => Deoxyuridine. dUMP + H2O <=> Deoxyuridine + Orthophosphate (R02102, EC 3.1.3.5). Catalysed by 5'-nucleotidase: GCM10025863_17380.
Deoxyuridine => dUMP. ATP + Deoxyuridine <=> ADP + dUMP (R02099, EC 2.7.1.21). Catalysed by thymidine kinase: GCM10025863_00880.
Deoxyuridine <=> Uracil. Deoxyuridine + Orthophosphate <=> Uracil + 2-Deoxy-D-ribose 1-phosphate (R02484, EC 2.4.2.4). Catalysed by thymidine phosphorylase: GCM10025863_03380.
dTMP => Thymidine. dTMP + H2O <=> Thymidine + Orthophosphate (R01569, EC 3.1.3.5). Catalysed by 5'-nucleotidase: GCM10025863_17380.
Thymidine => dTMP. ATP + Thymidine <=> ADP + dTMP (R01567, EC 2.7.1.21). Catalysed by thymidine kinase: GCM10025863_00880.
Thymidine <=> Thymine + 2-Deoxy-D-ribose 1-phosphate. Thymidine + Orthophosphate <=> Thymine + 2-Deoxy-D-ribose 1-phosphate (R01570, EC 2.4.2.4). Catalysed by thymidine phosphorylase: GCM10025863_03380.
dTTP => dTMP. dTTP + H2O <=> dTMP + Diphosphate (R11323, EC 3.6.1.-). Catalysed by nucleoside triphosphate pyrophosphatase: GCM10025863_03550.
UTP => UMP. UTP + H2O <=> UMP + Diphosphate (R00662, EC 3.6.1.-). Catalysed by nucleoside triphosphate pyrophosphatase: GCM10025863_03550.
CTP => CMP. CTP + H2O <=> CMP + Diphosphate (R00515, EC 3.6.1.-). Catalysed by nucleoside triphosphate pyrophosphatase: GCM10025863_03550.
CMP => Cytidine. CMP + H2O <=> Cytidine + Orthophosphate (R00511, EC 3.1.3.5). Catalysed by 5'-nucleotidase: GCM10025863_17380.
CMP <=> CDP. ATP + CMP <=> ADP + CDP (R00512, EC 2.7.4.25). Catalysed by CMP/dCMP kinase: cmk (GCM10025863_04530).
dCMP => Deoxycytidine. dCMP + H2O <=> Deoxycytidine + Orthophosphate (R01664, EC 3.1.3.5). Catalysed by 5'-nucleotidase: GCM10025863_17380.
dCMP <=> dCDP. ATP + dCMP <=> ADP + dCDP (R01665, EC 2.7.4.25). Catalysed by CMP/dCMP kinase: cmk.
2'-Deoxy-5-hydroxymethylcytidine-5'-diphosphate => 2'-Deoxy-5-hydroxymethylcytidine-5'-triphosphate. 2'-Deoxy-5-hydroxymethylcytidine-5'-diphosphate + ATP <=> 2'-Deoxy-5-hydroxymethylcytidine-5'-triphosphate + ADP (R00139, EC 2.7.4.6). Catalysed by nucleoside-diphosphate kinase: ndk.
Deoxycytidine => Deoxyuridine. Deoxycytidine + H2O <=> Deoxyuridine + Ammonia (R02485, EC 3.5.4.5). Catalysed by cytidine deaminase: GCM10025863_03370.
dCTP => dUTP. dCTP + H2O <=> dUTP + Ammonia (R02325, EC 3.5.4.13). Catalysed by dCTP deaminase: GCM10025863_27720.
Cytidine => Uridine. Cytidine + H2O <=> Uridine + Ammonia (R01878, EC 3.5.4.5). Catalysed by cytidine deaminase: GCM10025863_03370.

## Modules complete in this genome
Pyrimidine ribonucleotide biosynthesis, UMP => UDP/UTP,CDP/CTP (M00052)
Deoxyribonucleotide biosynthesis, ADP/GDP/CDP/UDP => dATP/dGTP/dCTP/dUTP (M00053)
Pyrimidine deoxyribonucleotide biosynthesis, UDP => dTTP (M00938)
